Glyoxylate cycle in Gordonia araii NBRC 100433

Class: Carbohydrate metabolism. Proteins placed by automatic annotation (unreviewed entries).

Sub-pathway: (S)-malate from isocitrate
Step 2 of 2: malate synthase (EC 2.3.3.9). Genes: glcB (GOARA_036_01750, G7H0R7)
  glyoxylate + acetyl-CoA + H2O = (S)-malate + CoA + H(+) [RHEA:18181]
